D-gluconate degradation in Trogon melanurus

Class: Carbohydrate acid metabolism. Proteins placed by automatic annotation (unreviewed entries).

Member: gluconokinase (EC 2.7.1.12). Genes: Idnk (TROMEL_R14631, A0A7L0EHR9)
  D-gluconate + ATP = 6-phospho-D-gluconate + ADP + H(+) [RHEA:19433]
